# Protein processing in endoplasmic reticulum - Pradoshia sp. D12
KEGG pathway prd04141
Organism: Pradoshia sp. D12 (Prokaryotes > Bacteria > Bacilli > Pradoshia)
Derived from the reference map by orthology, which does not show that the pathway is active here.
Class: Genetic Information Processing > Folding, sorting and degradation

The endoplasmic reticulum (ER) is a subcellular organelle where proteins are folded with the help of lumenal chaperones. Newly synthesized peptides enter the ER via the sec61 pore and are glycosylated. Correctly folded proteins are packaged into transport vesicles that shuttle them to the Golgi complex. Misfolded proteins are retained within the ER lumen in complex with molecular chaperones. Proteins that are terminally misfolded bind to BiP and are directed toward degradation through the proteasome in a process called ER-associated degradation (ERAD). Accumulation of misfolded proteins in the ER causes ER stress and activates a signaling pathway called the unfolded protein response (UPR). In certain severe situations, however, the protective mechanisms activated by the UPR are not sufficient to restore normal ER function and cells die by apoptosis.

## Genes
htpG (F7984_09620): molecular chaperone HtpG [K04079]
F7984_11290: Hsp20/alpha crystallin family protein [K13993]
